1,4-dihydroxy-2-naphthoate biosynthesis in Flavobacterium luteum

Class: Quinol/quinone metabolism. Proteins placed by automatic annotation (unreviewed entries).

Sub-pathway: 1,4-dihydroxy-2-naphthoate from chorismate
Step 2 of 7: 2-succinyl-5-enolpyruvyl-6-hydroxy-3-cyclohexene-1-carboxylic-acid synthase (EC 2.2.1.9). Genes: menD (F6464_01895, A0A7J5AJS5)
  isochorismate + 2-oxoglutarate + H(+) = 5-enolpyruvoyl-6-hydroxy-2-succinyl-cyclohex-3-ene-1-carboxylate + CO2 [RHEA:25593]
Step 6 of 7: 1,4-dihydroxy-2-naphthoyl-CoA synthase (EC 4.1.3.36). Genes: menB (F6464_01905, A0A7J5AL75)
  2-succinylbenzoyl-CoA + H(+) = 1,4-dihydroxy-2-naphthoyl-CoA + H2O [RHEA:26562]
